D-glucarate degradation in Caballeronia choica

Class: Carbohydrate acid metabolism. Proteins placed by automatic annotation (unreviewed entries).

Sub-pathway: 2,5-dioxopentanoate from D-glucarate
Step 1 of 2: glucarate dehydratase (EC 4.2.1.40). Genes: AWB68_02176 (A0A158HNA1)
  D-glucarate = 5-dehydro-4-deoxy-D-glucarate + H2O [RHEA:14573]
Step 2 of 2: 5-dehydro-4-deoxyglucarate dehydratase (EC 4.2.1.41). Genes: AWB68_07994 (A0A158KYV3)
  5-dehydro-4-deoxy-D-glucarate + H(+) = 2,5-dioxopentanoate + CO2 + H2O [RHEA:24608]
